EMBL GEMs Bacillus selenitireducens MLS10: Amino Acid Metabolism
Organism: Bacillus selenitireducens MLS10
4 reactions and 4 genes.
The model file names no subsystems; reactions are grouped by the subsystem or pathway that their identifiers have in BiGG, VMH, KEGG or MetaCyc, so a group may be only a fragment of its pathway.

1. L-alanine dehydrogenase, EC 1.4.1.1
   L-Alanine + H2O + NAD+ → H+ + NADH + Ammonium + Pyruvate  (cytosol)
   Genes: WP_013172417.1

2. Glutamate synthase (Ferredoxin)
   2-Oxoglutarate + L-Glutamine + 2 H+ + Ferredoxin (reduced form 4:2) → 2 L-Glutamate + Ferredoxin (oxidized form 4:2)  (cytosol)
   Genes: WP_041582510.1

3. Ornithine transacetylase, EC 2.3.1.35
   N2-Acetyl-L-ornithine + L-Glutamate ⇌ N-Acetyl-L-glutamate + Ornithine  (cytosol)
   Genes: WP_013173405.1 or WP_041582412.1

4. Pyridoxal-5-phosphate synthase
   Glyceraldehyde 3-phosphate + L-Glutamine + Alpha-D-Ribose 5-phosphate → L-Glutamate + H+ + 3 H2O + Phosphate + Pyridoxal 5'-phosphate  (cytosol)

Genes: WP_013172417.1, WP_041582510.1, WP_013173405.1, WP_041582412.1